AGORA2 Geimonas aurantiaca T 27: Inositol phosphate metabolism
Organism: Geimonas aurantiaca T 27
4 reactions and 2 genes.
Reactions are grouped by the subsystem they have in other AGORA2 strains.

1. Myo-inositol-1-phosphate isomerase (MI1PI), EC 5.5.1.4
   1D-myo-inositol 1-phosphate(2-) <=> D-Glucose 6-phosphate  (cytoplasm)
   Genes: GAU_RS10245
   MetaNetX MNXR69445

2. Myo-Inositol 1-Phosphatase (MI1PP), EC 3.1.3.25
   H2O + 1D-myo-inositol 1-phosphate(2-) => myo-inositol + phosphate  (cytoplasm)
   Genes: GAU_RS04600
   Rhea 27673; KEGG R01185; MetaNetX MNXR101570

3. Myo-Inositol 3-Phosphatase (MI3PP), EC 3.1.3.25
   H2O + 1D-myo-inositol 3-phosphate(2-) => myo-inositol + phosphate  (cytoplasm)
   Genes: GAU_RS04600
   Rhea 30742; KEGG R01187; MetaNetX MNXR101574

4. Myo-Inositol 4-Phosphatase (MI4PP), EC 3.1.3.25
   H2O + 1D-myo-inositol 4-phosphate(2-) => myo-inositol + phosphate  (cytoplasm)
   Genes: GAU_RS04600
   Rhea 30738; KEGG R01186; MetaNetX MNXR101579